Organism: Actinoplanes derwentensis. Proteins placed by automatic annotation (unreviewed entries).

Sub-pathway: D-glyceraldehyde 3-phosphate and beta-D-fructose 6-phosphate from D-ribose 5-phosphate and D-xylulose 5-phosphate (non-oxidative stage)
Step 2 of 3: transaldolase (EC 2.2.1.2). Genes: tal (SAMN04489716_4937, A0A1H2BVY8)
  D-sedoheptulose 7-phosphate + D-glyceraldehyde 3-phosphate = D-erythrose 4-phosphate + beta-D-fructose 6-phosphate [RHEA:17053]

Sub-pathway: D-ribulose 5-phosphate from D-glucose 6-phosphate (oxidative stage)
Step 1 of 3: glucose-6-phosphate dehydrogenase (NADP(+)) (EC 1.1.1.49); glucose-6-phosphate dehydrogenase [NAD(P)(+)] (EC 1.1.1.363). Genes: zwf (SAMN04489716_0336, A0A1H1QL73), zwf (SAMN04489716_4938, A0A1H2BVU4)
  D-glucose 6-phosphate + NADP(+) = 6-phospho-D-glucono-1,5-lactone + NADPH + H(+) [RHEA:15841]
Step 2 of 3: 6-phosphogluconolactonase (EC 3.1.1.31). Genes: pgl (SAMN04489716_4940, A0A1H2BVL6)
  6-phospho-D-glucono-1,5-lactone + H2O = 6-phospho-D-gluconate + H(+) [RHEA:12556]
Step 3 of 3: phosphogluconate dehydrogenase (NADP(+)-dependent, decarboxylating) (EC 1.1.1.44). Genes: SAMN04489716_0483 (A0A1H1R3H4)
  6-phospho-D-gluconate + NADP(+) = D-ribulose 5-phosphate + CO2 + NADPH [RHEA:10116]

Pathway: pentose phosphate pathway (carbohydrate degradation) in Actinoplanes derwentensis.
